Organism: Durio zibethinus
Source: MapMan bin assignment (PLAZA 5.0)

Genes assigned to this bin (5):
Duzib052G0227 Duzib052G0827 Duzib177G0034 Duzib212G0879 Duzib151G0691

MapMan bin: Protein biosynthesis > ribosome biogenesis > small ribosomal subunit (SSU) > SSU proteome > component RPS3a
Identifier: 17.1.3.1.4
Parent bin: Protein biosynthesis > ribosome biogenesis > small ribosomal subunit (SSU) > SSU proteome
